Organism: Chondrus crispus
Source: MapMan bin assignment (Mercator4 X4, Ensembl Plants 39)

Genes assigned to this bin (1):
- CHC_T00003361001 (hypothetical protein)

MapMan bin: Amino acid metabolism > biosynthesis > shikimate family > tryptophan > phosphoribosyanthranilate isomerase
Identifier: 4.1.5.3.3
Parent bin: Amino acid metabolism > biosynthesis > shikimate family > tryptophan
